PpGpp biosynthesis in Caldicellulosiruptor saccharolyticus DSM 8903

Class: Purine metabolism. Proteins placed by automatic annotation (unreviewed entries).

Sub-pathway: ppGpp from GTP
Step 1 of 2: GTP diphosphokinase (EC 2.7.6.5). Genes: Csac_1001 (A4XI80)
  GTP + ATP = guanosine 3'-diphosphate 5'-triphosphate + AMP [RHEA:22088]
